Organism: Chamaesiphon minutus PCC 6605. Proteins placed by automatic annotation (unreviewed entries).

Sub-pathway: 2-oxobutanoate from L-threonine
Step 1 of 1: threonine ammonia-lyase (EC 4.3.1.19). Genes: ilvA (Cha6605_4272, U3GM05)
  L-threonine = 2-oxobutanoate + NH4(+) [RHEA:22108]

Sub-pathway: 2-oxobutanoate from pyruvate
Step 1 of 3: (R)-citramalate synthase (EC 2.3.3.21). Genes: Cha6605_5788 (K9UPM4)
  pyruvate + acetyl-CoA + H2O = (3R)-citramalate + CoA + H(+) [RHEA:19045]

Sub-pathway: L-isoleucine from 2-oxobutanoate
Step 1 of 4: acetolactate synthase (EC 2.2.1.6). Genes: Cha6605_0649 (K9UBX0), Cha6605_0776 (U3GLA8)
  2 pyruvate + H(+) = (2S)-2-acetolactate + CO2 [RHEA:25249]
Step 2 of 4: ketol-acid reductoisomerase (NADP(+)) (EC 1.1.1.86); ketol-acid reductoisomerase [NAD(P)(+)] (EC 1.1.1.383). Genes: ilvC (Cha6605_0765, K9UCU5)
  (2R)-2,3-dihydroxy-3-methylbutanoate + NADP(+) = (2S)-2-acetolactate + NADPH + H(+) [RHEA:22068]
  (2R,3R)-2,3-dihydroxy-3-methylpentanoate + NADP(+) = (S)-2-ethyl-2-hydroxy-3-oxobutanoate + NADPH + H(+) [RHEA:13493]
Step 3 of 4: dihydroxy-acid dehydratase (EC 4.2.1.9). Genes: ilvD (Cha6605_3612, K9UIF6)
  (2R)-2,3-dihydroxy-3-methylbutanoate = 3-methyl-2-oxobutanoate + H2O [RHEA:24809]
  (2R,3R)-2,3-dihydroxy-3-methylpentanoate = (S)-3-methyl-2-oxopentanoate + H2O [RHEA:27694]
Step 3 of 4: dihydroxy-acid dehydratase (EC 4.2.1.9). Genes: ilvD (Cha6605_1282, K9UCV8)
  (2R,3R)-2,3-dihydroxy-3-methylpentanoate = (S)-3-methyl-2-oxopentanoate + H2O [RHEA:27694]
  (2R)-2,3-dihydroxy-3-methylbutanoate = 3-methyl-2-oxobutanoate + H2O [RHEA:24809]

Pathway: L-isoleucine biosynthesis (amino-acid biosynthesis) in Chamaesiphon minutus PCC 6605.
